Organism: Halorubrum hochstenium ATCC 700873. Proteins placed by automatic annotation (unreviewed entries).

Member: GTP cyclohydrolase IV (EC 3.5.4.39). Genes: mptA (C467_09666, M0F9B7)
  GTP + H2O = 7,8-dihydroneopterin 2',3'-cyclic phosphate + formate + diphosphate + H(+) [RHEA:25860]

Pathway: 5,6,7,8-tetrahydromethanopterin biosynthesis (cofactor biosynthesis) in Halorubrum hochstenium ATCC 700873.
